Pathway: renal cell carcinoma pathway
Species: Heterocephalus glaber
Database: Rat Genome Database Pathway Ontology annotations
Description: Renal cell cancer, although representing a small percentage of human neoplasms, has one of the highest rates of mortality amongst genitourinary cancers. Several mutated genes and associated altered pathways have been implicated in the condition but many more remain to be elucidated.
Identifier: PW:0001017
Synonyms: adenocarcinoma of kidney pathway; hypernephroma pathway; RCC pathway; renal cell cancer pathway
Parent terms: is a urogenital cancer pathway
Evidence codes: ISO sequence orthology

Genes annotated directly (8):
- Fh (fumarate hydratase): ISO PMID:17211469
- Kdm5c (lysine demethylase 5C): ISO PMID:21654818
- Kdm6a (lysine demethylase 6A): ISO PMID:21654818
- Pbrm1 (polybromo 1): ISO PMID:21654818
- Sdhb (succinate dehydrogenase complex iron sulfur subunit B): ISO PMID:21771581
- Sdhd (succinate dehydrogenase complex subunit D): ISO PMID:21771581
- Setd2 (SET domain containing 2, histone lysine methyltransferase): ISO PMID:21654818
- Vhl (von Hippel-Lindau tumor suppressor): ISO PMID:22035299
